Organism: Rhizocola hellebori. Proteins placed by automatic annotation (unreviewed entries).

Sub-pathway: (S)-malate from isocitrate
Step 2 of 2: malate synthase (EC 2.3.3.9). Genes: aceB (Rhe02_68950, A0A8J3QG15)
  glyoxylate + acetyl-CoA + H2O = (S)-malate + CoA + H(+) [RHEA:18181]

Pathway: glyoxylate cycle (carbohydrate metabolism) in Rhizocola hellebori.
